Organism: Atrichornis clamosus. Proteins placed by automatic annotation (unreviewed entries).

Sub-pathway: xanthine from guanine
Step 1 of 1: guanine deaminase (EC 3.5.4.3). Genes: Gda (ATRCLA_R00890, A0A852P595)
  guanine + H2O + H(+) = xanthine + NH4(+) [RHEA:14665]

Pathway: guanine degradation (purine metabolism) in Atrichornis clamosus.
